MapMan bin: Protein biosynthesis > translation initiation > Pre-Initiation Complex (PIC) module > eIF3 mRNA-to-PIC binding complex > component eIF3i
Species: Triticum aestivum
Database: MapMan bin assignment (PLAZA 5.0)
Identifier: 17.4.1.3.9
Parent bin: Protein biosynthesis > translation initiation > Pre-Initiation Complex (PIC) module > eIF3 mRNA-to-PIC binding complex

Genes assigned to this bin (5):
LOC101290669, LOC123047101, LOC123092124, LOC123097006, LOC123190764
